L-arginine biosynthesis in Marinospirillum alkaliphilum DSM 21637

Class: Amino-acid biosynthesis. Proteins placed by automatic annotation (unreviewed entries).

Sub-pathway: N(2)-acetyl-L-ornithine from L-glutamate
Step 1 of 4: amino-acid N-acetyltransferase (EC 2.3.1.1). Genes: argA (SAMN02745752_00810, A0A1K1V8G4)
  L-glutamate + acetyl-CoA = N-acetyl-L-glutamate + CoA + H(+) [RHEA:24292]
Step 1 of 4: amino-acid N-acetyltransferase (EC 2.3.1.1); glutamate N-acetyltransferase (EC 2.3.1.35). Genes: argJ (SAMN02745752_00292, A0A1K1TSG0)
  L-glutamate + acetyl-CoA = N-acetyl-L-glutamate + CoA + H(+) [RHEA:24292]
  N(2)-acetyl-L-ornithine + L-glutamate = N-acetyl-L-glutamate + L-ornithine [RHEA:15349]
Step 2 of 4: acetylglutamate kinase (EC 2.7.2.8). Genes: argB (SAMN02745752_01307, A0A1K1W7R0)
  N-acetyl-L-glutamate + ATP = N-acetyl-L-glutamyl 5-phosphate + ADP [RHEA:14629]
Step 3 of 4: N-acetyl-gamma-glutamyl-phosphate reductase (EC 1.2.1.38). Genes: argC (SAMN02745752_01379, A0A1K1WJ17)
  N-acetyl-L-glutamate 5-semialdehyde + phosphate + NADP(+) = N-acetyl-L-glutamyl 5-phosphate + NADPH + H(+) [RHEA:21588]
Step 4 of 4: acetylornithine transaminase (EC 2.6.1.11). Genes: argD (SAMN02745752_00576, A0A1K1UDX8)
  N(2)-acetyl-L-ornithine + 2-oxoglutarate = N-acetyl-L-glutamate 5-semialdehyde + L-glutamate [RHEA:18049]

Sub-pathway: carbamoyl phosphate from bicarbonate
Step 1 of 1: carbamoyl-phosphate synthase (glutamine-hydrolyzing) (EC 6.3.5.5). Genes: carA (SAMN02745752_02148, A0A1K1Y6H2)
  hydrogencarbonate + L-glutamine + 2 ATP + H2O = carbamoyl phosphate + L-glutamate + 2 ADP + phosphate + 2 H(+) [RHEA:18633]
  L-glutamine + H2O = L-glutamate + NH4(+) [RHEA:15889]
Step 1 of 1: carbamoyl-phosphate synthase (glutamine-hydrolyzing) (EC 6.3.5.5); carbamoyl-phosphate synthase (ammonia) (EC 6.3.4.16). Genes: carB (SAMN02745752_02147, A0A1K1Y6E6)
  hydrogencarbonate + L-glutamine + 2 ATP + H2O = carbamoyl phosphate + L-glutamate + 2 ADP + phosphate + 2 H(+) [RHEA:18633]
  hydrogencarbonate + NH4(+) + 2 ATP = carbamoyl phosphate + 2 ADP + phosphate + 2 H(+) [RHEA:18029]

Sub-pathway: L-arginine from L-ornithine and carbamoyl phosphate
Step 2 of 3: argininosuccinate synthase (EC 6.3.4.5). Genes: argG (SAMN02745752_00580, A0A1K1UEE3)
  L-citrulline + L-aspartate + ATP = 2-(N(omega)-L-arginino)succinate + AMP + diphosphate + H(+) [RHEA:10932]
Step 3 of 3: argininosuccinate lyase (EC 4.3.2.1). Genes: argH (SAMN02745752_02110, A0A1K1Y3J5)
  2-(N(omega)-L-arginino)succinate = fumarate + L-arginine [RHEA:24020]
